Methionine and cysteine metabolism in Proteus vulgaris KCTC 2579
Subsystem of AGORA2 Proteus vulgaris KCTC 2579, a genome-scale metabolic model of Proteus vulgaris KCTC 2579, version 2.01. It holds 19 reactions and 17 genes.
Reactions are grouped by the subsystem they have in other AGORA2 strains.

- S-Adenosyl-L-homocysteine + H2O ⇌ Adenosine + L-homocysteine in the cytoplasm. Adenosylhomocysteinase (EC 3.3.1.1), no gene assigned.
- O-Acetyl-L-homoserine + Reduced thioredoxin + thiosulfate(2-) ⇌ Acetate + H+ + L-homocysteine + Sulfite + Oxidized thioredoxin in the cytoplasm. O-Acetyl-L-homoserine acetate-lyase (EC 2.5.1.49), encoded by Proteus_vulgaris_KCTC_2579__.RAST.CDS.2664.
- O-Acetyl-L-serine + Reduced thioredoxin + thiosulfate(2-) ⇌ Acetate + L-cysteine + H+ + Sulfite + Oxidized thioredoxin in the cytoplasm. cysteine synthase (Thiosulfate) (EC 2.5.1.47), encoded by Proteus_vulgaris_KCTC_2579__.RAST.CDS.1483 or Proteus_vulgaris_KCTC_2579__.RAST.CDS.1487.
- L-cysteine + H2O → Hydrogen sulfide + Ammonium + Pyruvate in the cytoplasm. Cysteine Desulfhydrase (EC 4.4.1.1), encoded by Proteus_vulgaris_KCTC_2579__.RAST.CDS.2090 or Proteus_vulgaris_KCTC_2579__.RAST.CDS.1427.
- O-Acetyl-L-homoserine + Hydrogen sulfide → Acetate + H+ + L-homocysteine in the cytoplasm. O-acetylhomoserine (thiol)-lyase (EC 2.5.1.49), encoded by Proteus_vulgaris_KCTC_2579__.RAST.CDS.2664.
- 5-Methyltetrahydrofolate + L-homocysteine ⇌ H+ + L-methionine + 5,6,7,8-Tetrahydrofolate in the cytoplasm. 5-MethyltetrahydrofolateL-homocysteine S-methyltransferase (EC 2.1.1.13), encoded by Proteus_vulgaris_KCTC_2579__.RAST.CDS.2699.
- ATP + H2O + L-methionine → S-Adenosyl-L-methionine + phosphate + Diphosphate in the cytoplasm. Methionine Adenosyltransferase (EC 2.5.1.6), encoded by Proteus_vulgaris_KCTC_2579__.RAST.CDS.1699.
- L-Methionine Sulfoxide + Reduced thioredoxin ⇌ H2O + L-methionine + Oxidized thioredoxin in the cytoplasm. L-methionine-S-oxide reductase, reversible (EC 1.8.4.13, 1.8.4.14), encoded by Proteus_vulgaris_KCTC_2579__.RAST.CDS.3241.
- O-Acetyl-L-serine + Hydrogen sulfide → Acetate + L-cysteine + H+ in the cytoplasm. cysteine synthase (EC 2.5.1.47), encoded by Proteus_vulgaris_KCTC_2579__.RAST.CDS.1483 or Proteus_vulgaris_KCTC_2579__.RAST.CDS.1487.
- O-Acetyl-L-homoserine + L-cysteine → Acetate + L-cystathionine + H+ in the cytoplasm. O-Acetyl-L-homoserine succinate-lyase (adding cysteine) (EC 2.5.1.48), encoded by Proteus_vulgaris_KCTC_2579__.RAST.CDS.773 or Proteus_vulgaris_KCTC_2579__.RAST.CDS.3129.
- L-cystathionine + H2O → L-homocysteine + Ammonium + Pyruvate in the cytoplasm. cystathionine b-lyase (EC 4.4.1.8), encoded by Proteus_vulgaris_KCTC_2579__.RAST.CDS.2090 or Proteus_vulgaris_KCTC_2579__.RAST.CDS.1427.
- L-cysteine + O-Succinyl-L-homoserine ⇌ L-cystathionine + H+ + Succinate in the cytoplasm. O-succinylhomoserine lyase reversible (EC 4.2.99.9), encoded by Proteus_vulgaris_KCTC_2579__.RAST.CDS.773 or Proteus_vulgaris_KCTC_2579__.RAST.CDS.3129.
- Hydrogen sulfide + O-Succinyl-L-homoserine → H+ + L-homocysteine + Succinate in the cytoplasm. O-succinylhomoserine lyase (H2S), irreversible (EC 4.2.99.9), encoded by Proteus_vulgaris_KCTC_2579__.RAST.CDS.2664.
- S-Adenosyl-L-homocysteine + H2O ⇌ Adenine + S-Ribosyl-L-homocysteine in the cytoplasm. S-adenosylhomocysteine nucleosidase reversible (EC 3.2.2.9), encoded by Proteus_vulgaris_KCTC_2579__.RAST.CDS.2274 and Proteus_vulgaris_KCTC_2579__.RAST.CDS.2274.
- L-homoserine + Succinyl-CoA → CoA + O-Succinyl-L-homoserine in the cytoplasm. homoserine O-succinyltransferase (EC 2.3.1.46), encoded by Proteus_vulgaris_KCTC_2579__.RAST.CDS.2706.
- H2O + O-Succinyl-L-homoserine → 2-Oxobutanoate + H+ + Ammonium + Succinate in the cytoplasm. O-succinylhomoserine lyase (elimination), encoded by Proteus_vulgaris_KCTC_2579__.RAST.CDS.773 or Proteus_vulgaris_KCTC_2579__.RAST.CDS.3129.
- Phosphoadenosine phosphosulfate + Reduced thioredoxin → 2 H+ + adenosine 3,5-bismonophosphate(4-) + Sulfite + Oxidized thioredoxin in the cytoplasm. RE3009C, encoded by unknown gene and Proteus_vulgaris_KCTC_2579__.RAST.CDS.1859.
- Acetyl-CoA + L-serine → O-Acetyl-L-serine + CoA in the cytoplasm. Serine acetyltransferase (EC 2.3.1.30), encoded by Proteus_vulgaris_KCTC_2579__.RAST.CDS.3091 or Proteus_vulgaris_KCTC_2579__.RAST.CDS.3090.
- L-serine → Ammonium + Pyruvate in the cytoplasm. L-Serine Ammonia-Lyase Ec:4.3.1.17, encoded by (Proteus_vulgaris_KCTC_2579__.RAST.CDS.1381 or Proteus_vulgaris_KCTC_2579__.RAST.CDS.396) and (Proteus_vulgaris_KCTC_2579__.RAST.CDS.1381 or Proteus_vulgaris_KCTC_2579__.RAST.CDS.396).

Genes: Proteus_vulgaris_KCTC_2579__.RAST.CDS.2274, Proteus_vulgaris_KCTC_2579__.RAST.CDS.2664, Proteus_vulgaris_KCTC_2579__.RAST.CDS.2090, Proteus_vulgaris_KCTC_2579__.RAST.CDS.1427, Proteus_vulgaris_KCTC_2579__.RAST.CDS.1483, Proteus_vulgaris_KCTC_2579__.RAST.CDS.1487, Proteus_vulgaris_KCTC_2579__.RAST.CDS.2706, Proteus_vulgaris_KCTC_2579__.RAST.CDS.1699, Proteus_vulgaris_KCTC_2579__.RAST.CDS.773, Proteus_vulgaris_KCTC_2579__.RAST.CDS.3129, Proteus_vulgaris_KCTC_2579__.RAST.CDS.3241, Proteus_vulgaris_KCTC_2579__.RAST.CDS.2699, Proteus_vulgaris_KCTC_2579__.RAST.CDS.1859, Proteus_vulgaris_KCTC_2579__.RAST.CDS.3091, Proteus_vulgaris_KCTC_2579__.RAST.CDS.3090, Proteus_vulgaris_KCTC_2579__.RAST.CDS.1381, Proteus_vulgaris_KCTC_2579__.RAST.CDS.396